arachidonate biosynthesis V (8-detaturase, mammals) in Saccharina japonica
Subsystem of 16bestgem Saccharina japonica, a genome-scale metabolic model of Saccharina japonica. It holds 4 reactions and 13 genes.

- malonyl-CoA + linoleoyl-CoA + H+ -> (11Z,14Z)-3-oxoicosadienoyl-CoA + CO2 + CoA in the cytosol. RXN-16094, encoded by (SJ06616) or (SJ00613) or (SJ09858) or (SJ11672) or (SJ05624) or (SJ19629).
- (11Z,14Z)-3-oxoicosadienoyl-CoA + NADPH + H+ -> (3R,11Z,14Z)-3-hydroxyicosadienoyl-CoA + NADP+ in the cytosol. RXN-16095, encoded by (SJ08397) or (SJ06969).
- (3R,11Z,14Z)-3-hydroxyicosadienoyl-CoA -> (2E,11Z,14Z)-icosatrienoyl-CoA + H2O in the cytosol. RXN-16096, encoded by (SJ00783) or (SJ06882) or (SJ05818).
- (2E,11Z,14Z)-icosatrienoyl-CoA + NADPH + H+ -> (11Z,14Z)-icosadienoyl-CoA + NADP+ in the cytosol. RXN-16097, encoded by (SJ14174) or (SJ01884).